Organism: Amycolatopsis pretoriensis. Proteins placed by automatic annotation (unreviewed entries).

Other members. Genes: SAMN05421837_109349 (A0A1H5RCV7)

Pathway: prephenate biosynthesis (metabolic intermediate biosynthesis) in Amycolatopsis pretoriensis.
